Isoprenoid biosynthesis in Egibacter rhizosphaerae EGI 80759

Genome GCF_004322855.1 (Actinomycetota); 10 of 18 orthologous groups present.

- GlpA, Glycerol-3-phosphate dehydrogenase (COG0578; EC 1.1.5.3): ER308_RS14580 (WP_131155658.1, 559 aa)
  a quinone + sn-glycerol 3-phosphate = dihydroxyacetone phosphate + a quinol
- DAK1, Dihydroxyacetone kinase (COG2376; EC 2.7.1.29;EC 2.7.1.121): ER308_RS14615 (WP_131155665.1, 213 aa), ER308_RS14620 (WP_131155666.1, 334 aa)
  dihydroxyacetone + ATP = dihydroxyacetone phosphate + ADP + H(+); dihydroxyacetone + phosphoenolpyruvate = dihydroxyacetone phosphate + pyruvate
- LldD, Isopentenyl-diphosphate delta-isomerase (COG1304; EC 5.3.3.2): ER308_RS05430 (WP_131154037.1, 362 aa), ER308_RS09970 (WP_131154849.1, 350 aa), ER308_RS14180 (WP_131155588.1, 388 aa)
  isopentenyl diphosphate = dimethylallyl diphosphate
- Dxr, 1-deoxy-D-xylulose 5-phosphate reductoisomerase (COG0743; EC 1.1.1.267): ER308_RS04945 (WP_131153950.1, 437 aa)
  2-C-methyl-D-erythritol 4-phosphate + NADP(+) = 1-deoxy-D-xylulose 5-phosphate + NADPH + H(+)
- IspA, Geranylgeranyl pyrophosphate synthase (COG0142; EC 2.5.1.10): ER308_RS05450 (WP_165491841.1, 344 aa), ER308_RS12885 (WP_131155368.1, 370 aa)
  isopentenyl diphosphate + (2E)-geranyl diphosphate = (2E,6E)-farnesyl diphosphate + diphosphate
- IspD, 2-C-methyl-D-erythritol 4-phosphate cytidylyltransferase (COG1211; EC 2.7.7.60): ER308_RS06690 (WP_165491871.1, 180 aa), ER308_RS06695 (WP_131154257.1, 243 aa)
  2-C-methyl-D-erythritol 4-phosphate + CTP + H(+) = 4-CDP-2-C-methyl-D-erythritol + diphosphate
- IspE, 4-diphosphocytidyl-2-C-methyl-D-erythritol 2-phosphate synthase (COG1947; EC 2.7.1.148): ER308_RS17025 (WP_165492197.1, 337 aa)
  4-CDP-2-C-methyl-D-erythritol + ATP = 4-CDP-2-C-methyl-D-erythritol 2-phosphate + ADP + H(+)
- IspF, 2-C-methyl-D-erythritol 2,4-cyclodiphosphate synthase (COG0245; EC 4.6.1.12): ER308_RS06685 (WP_131154255.1, 166 aa)
  4-CDP-2-C-methyl-D-erythritol 2-phosphate = 2-C-methyl-D-erythritol 2,4-cyclic diphosphate + CMP
- IspG, 4-hydroxy-3-methylbut-2-enyl diphosphate synthase IspG/GcpE (COG0821; EC 1.17.7.1;EC 1.17.7.3): ER308_RS04935 (WP_240731971.1, 389 aa)
  (2E)-4-hydroxy-3-methylbut-2-enyl diphosphate + 2 oxidized [2Fe-2S]-[ferredoxin] + H2O = 2-C-methyl-D-erythritol 2,4-cyclic diphosphate + 2 reduced [2Fe-2S]-[ferredoxin] + H(+); (2E)-4-hydroxy-3-methylbut-2-enyl diphosphate + oxidized [flavodoxin] + H2O + 2 H(+) = 2-C-methyl-D-erythritol 2,4-cyclic diphosphate + reduced [flavodoxin]
- IspH, 4-Hydroxy-3-methylbut-2-enyl diphosphate reductase IspH (COG0761; EC 1.17.7.4): ER308_RS17400 (WP_240731838.1, 329 aa)
  (1) isopentenyl diphosphate + 2 oxidized [2Fe-2S]-[ferredoxin] + H2O = (2E)-4-hydroxy-3-methylbut-2-enyl diphosphate + 2 reduced [2Fe-2S]-[ferredoxin] + 2 H(+). (2) dimethylallyl diphosphate + 2 oxidized [2Fe-2S]-[ferredoxin] + H2O = (2E)-4-hydroxy-3-methylbut-2-enyl diphosphate + 2 reduced [2Fe-2S]-[ferredoxin] + 2 H(+)
Not found in this genome: GpsA (COG0240), GldA (COG0371), PksG (COG3425), HMG1 (COG1257), ERG12 (COG1577), ERG8 (COG3890), MVD1 (COG3407), Idi (COG1443)
